# Terpenoid backbone biosynthesis - Streptomyces spongiicola
KEGG pathway sspo00900
Organism: Streptomyces spongiicola (Prokaryotes > Bacteria > Actinomycetota > Streptomyces)
Derived from the reference map by orthology, which does not show that the pathway is active here.
Class: Metabolism > Metabolism of terpenoids and polyketides

Terpenoids, also known as isoprenoids, are a large class of natural products consisting of isoprene (C5) units. There are two biosynthetic pathways, the mevalonate pathway and the non-mevalonate pathway or the MEP/DOXP pathway, for the terpenoid building blocks: isopentenyl diphosphate (IPP) and dimethylallyl diphosphate (DMAPP). The action of prenyltransferases then generates higher-order building blocks: geranyl diphosphate (GPP), farsenyl diphosphate (FPP), and geranylgeranyl diphosphate (GGPP), which are the precursors of monoterpenoids (C10), sesquiterpenoids (C15), and diterpenoids (C20), respectively. Condensation of these building blocks gives rise to the precursors of sterols (C30) and carotenoids (C40). The MEP/DOXP pathway is absent in higher animals and fungi, but in green plants the MEP/DOXP and mevalonate pathways co-exist in separate cellular compartments. The MEP/DOXP pathway, operating in the plastids, is responsible for the formation of essential oil monoterpenes and linalyl acetate, some sesquiterpenes, diterpenes, and carotenoids and phytol. The mevalonate pathway, operating in the cytosol, gives rise to triterpenes, sterols, and most sesquiterpenes.

## C5 isoprenoid biosynthesis, non-mevalonate pathway (module M00096, complete in this genome)
1. D-Glyceraldehyde 3-phosphate + Pyruvate <=> 1-Deoxy-D-xylulose 5-phosphate. Pyruvate + D-Glyceraldehyde 3-phosphate <=> 1-Deoxy-D-xylulose 5-phosphate + CO2 (R05636, EC 2.2.1.7). Catalysed by 1-deoxy-D-xylulose-5-phosphate synthase: dxs (DDQ41_26050).
2. 1-Deoxy-D-xylulose 5-phosphate => 2-C-Methyl-D-erythritol 4-phosphate. 2-C-Methyl-D-erythritol 4-phosphate + NADP+ <=> 1-Deoxy-D-xylulose 5-phosphate + NADPH + H+ (R05688, EC 1.1.1.267). Catalysed by 1-deoxy-D-xylulose-5-phosphate reductoisomerase: DDQ41_23920.
3. 2-C-Methyl-D-erythritol 4-phosphate => 4-(Cytidine 5'-diphospho)-2-C-methyl-D-erythritol. 2-C-Methyl-D-erythritol 4-phosphate + CTP <=> 4-(Cytidine 5'-diphospho)-2-C-methyl-D-erythritol + Diphosphate (R05633, EC 2.7.7.60). Catalysed by 2-C-methyl-D-erythritol 4-phosphate cytidylyltransferase: DDQ41_14020.
4. 4-(Cytidine 5'-diphospho)-2-C-methyl-D-erythritol => 2-Phospho-4-(cytidine 5'-diphospho)-2-C-methyl-D-erythritol. 4-(Cytidine 5'-diphospho)-2-C-methyl-D-erythritol + ATP <=> 2-Phospho-4-(cytidine 5'-diphospho)-2-C-methyl-D-erythritol + ADP (R05634, EC 2.7.1.148). Catalysed by 4-diphosphocytidyl-2-C-methyl-D-erythritol kinase: DDQ41_11710.
5. 2-Phospho-4-(cytidine 5'-diphospho)-2-C-methyl-D-erythritol => 2-C-Methyl-D-erythritol 2,4-cyclodiphosphate. 2-Phospho-4-(cytidine 5'-diphospho)-2-C-methyl-D-erythritol <=> 2-C-Methyl-D-erythritol 2,4-cyclodiphosphate + CMP (R05637, EC 4.6.1.12). Catalysed by 2-C-methyl-D-erythritol 2,4-cyclodiphosphate synthase: DDQ41_14015.
6. 2-C-Methyl-D-erythritol 2,4-cyclodiphosphate => 1-Hydroxy-2-methyl-2-butenyl 4-diphosphate. 2-C-Methyl-D-erythritol 2,4-cyclodiphosphate + 2 Reduced ferredoxin <=> 1-Hydroxy-2-methyl-2-butenyl 4-diphosphate + H2O + 2 Oxidized ferredoxin (R08689, EC 1.17.7.1). Catalysed by (E)-4-hydroxy-3-methylbut-2-enyl-diphosphate synthase: DDQ41_23930. Alternatively: 1-Hydroxy-2-methyl-2-butenyl 4-diphosphate + H2O + Oxidized flavodoxin <=> 2-C-Methyl-D-erythritol 2,4-cyclodiphosphate + Reduced flavodoxin (R10859, EC 1.17.7.3). Catalysed by (E)-4-hydroxy-3-methylbut-2-enyl-diphosphate synthase: DDQ41_23930.
7. 1-Hydroxy-2-methyl-2-butenyl 4-diphosphate => Isopentenyl diphosphate. 1-Hydroxy-2-methyl-2-butenyl 4-diphosphate + 2 Reduced ferredoxin + 2 H+ <=> Isopentenyl diphosphate + 2 Oxidized ferredoxin + H2O (R05884, EC 1.17.7.4). Catalysed by 4-hydroxy-3-methylbut-2-en-1-yl diphosphate reductase: DDQ41_22355.
8. Isopentenyl diphosphate <=> Dimethylallyl diphosphate (R01123, EC 5.3.3.2). Catalysed by isopentenyl-diphosphate Delta-isomerase: DDQ41_28450.

## C10-C20 isoprenoid biosynthesis, bacteria (module M00364, complete in this genome)
1. Dimethylallyl diphosphate + Isopentenyl diphosphate => Geranyl diphosphate. Dimethylallyl diphosphate + Isopentenyl diphosphate <=> Diphosphate + Geranyl diphosphate (R01658, EC 2.5.1.1). Catalysed by geranylgeranyl diphosphate synthase, type I: DDQ41_23255, DDQ41_25650, DDQ41_26785, DDQ41_28525.
2. Geranyl diphosphate + Isopentenyl diphosphate => trans,trans-Farnesyl diphosphate. Geranyl diphosphate + Isopentenyl diphosphate <=> Diphosphate + trans,trans-Farnesyl diphosphate (R02003, EC 2.5.1.10). Catalysed by geranylgeranyl diphosphate synthase, type I: DDQ41_23255, DDQ41_25650, DDQ41_26785, DDQ41_28525.
3. trans,trans-Farnesyl diphosphate + Isopentenyl diphosphate => Geranylgeranyl diphosphate. trans,trans-Farnesyl diphosphate + Isopentenyl diphosphate <=> Diphosphate + Geranylgeranyl diphosphate (R02061, EC 2.5.1.29). Catalysed by geranylgeranyl diphosphate synthase, type I: DDQ41_23255, DDQ41_25650, DDQ41_26785, DDQ41_28525.

## Further reactions
Acetyl-CoA <=> Acetoacetyl-CoA. 2 Acetyl-CoA <=> CoA + Acetoacetyl-CoA (R00238, EC 2.3.1.9). Catalysed by acetyl-CoA C-acetyltransferase: DDQ41_09055, DDQ41_12785, DDQ41_20040, DDQ41_28370, DDQ41_30275.
trans-Anhydromevalonate 5-phosphate => Isopentenyl phosphate. trans-Anhydromevalonate 5-phosphate <=> Isopentenyl phosphate + CO2 (R12895, EC 4.1.1.126). Catalysed by flavin prenyltransferase: DDQ41_18410.
Geranyl diphosphate + Isopentenyl diphosphate => 2-cis,6-trans-Farnesyl diphosphate. Geranyl diphosphate + Isopentenyl diphosphate <=> 2-cis,6-trans-Farnesyl diphosphate + Diphosphate (R08528, EC 2.5.1.68). Catalysed by short-chain Z-isoprenyl diphosphate synthase: DDQ41_22235.
1-Hydroxy-2-methyl-2-butenyl 4-diphosphate => Dimethylallyl diphosphate. Dimethylallyl diphosphate + 2 Oxidized ferredoxin + H2O <=> 1-Hydroxy-2-methyl-2-butenyl 4-diphosphate + 2 Reduced ferredoxin + 2 H+ (R08210, EC 1.17.7.4). Catalysed by 4-hydroxy-3-methylbut-2-en-1-yl diphosphate reductase: DDQ41_22355.
trans,trans-Farnesyl diphosphate => di-trans,poly-cis-Undecaprenyl diphosphate. trans,trans-Farnesyl diphosphate + 8 Isopentenyl diphosphate <=> di-trans,poly-cis-Undecaprenyl diphosphate + 8 Diphosphate (R06447, EC 2.5.1.31). Catalysed by undecaprenyl diphosphate synthase: DDQ41_06215.

## Compounds on the reference map, across all species
Pyruvate; Acetyl-CoA; D-Glyceraldehyde 3-phosphate; Isopentenyl diphosphate; Dimethylallyl diphosphate; Acetoacetyl-CoA; Geranyl diphosphate; Geranylgeranyl diphosphate; (S)-3-Hydroxy-3-methylglutaryl-CoA; (R)-Mevalonate; trans,trans-Farnesyl diphosphate; (R)-5-Phosphomevalonate; (2E,6E)-Farnesol; (R)-5-Diphosphomevalonate; all-trans-Hexaprenyl diphosphate; cis-1,4-Polyisoprene; 2-trans,6-trans-Farnesal; all-trans-Nonaprenyl diphosphate; all-trans-Octaprenyl diphosphate; all-trans-Heptaprenyl diphosphate; all-trans-Pentaprenyl diphosphate; Protein C-terminal S-farnesyl-L-cysteine; di-trans,poly-cis-Undecaprenyl diphosphate; Protein C-terminal S-farnesyl-L-cysteine methyl ester; Phytyl diphosphate; ditrans,polycis-Polyprenyl diphosphate; Polyprenol; 2-C-Methyl-D-erythritol 4-phosphate; 4-(Cytidine 5'-diphospho)-2-C-methyl-D-erythritol; 2-Phospho-4-(cytidine 5'-diphospho)-2-C-methyl-D-erythritol; 1-Deoxy-D-xylulose 5-phosphate; 2-C-Methyl-D-erythritol 2,4-cyclodiphosphate; 1-Hydroxy-2-methyl-2-butenyl 4-diphosphate; Isoprene; 2-cis,6-trans-Farnesyl diphosphate; all-trans-Decaprenyl diphosphate; trans,octacis-Decaprenyl diphosphate; Farnesylcysteine; 2-cis,6-cis-Farnesyl diphosphate; tritrans,heptacis-Undecaprenyl diphosphate; trans,polycis-Polyprenyl diphosphate; S-Farnesyl protein; trans,trans-Farnesyl phosphate; Isopentenyl phosphate; (R)-Mevalonate 3-phosphate; (R)-Mevalonate 3,5-bisphosphate; trans-Anhydromevalonate 5-phosphate

## Modules complete in this genome
C10-C20 isoprenoid biosynthesis, bacteria (M00364)
C10-C20 isoprenoid biosynthesis, archaea (M00365)
C5 isoprenoid biosynthesis, non-mevalonate pathway (M00096)

## Related pathways
Glycolysis / Gluconeogenesis; Ubiquinone and other terpenoid-quinone biosynthesis; Cysteine and methionine metabolism; Carotenoid biosynthesis; Sesquiterpenoid and triterpenoid biosynthesis
